Lipoprotein biosynthesis (diacylglyceryl transfer) in Dichelobacter nodosus VCS1703A

Class: Protein modification. Proteins placed by automatic annotation (unreviewed entries).

Member: phosphatidylglycerol--prolipoprotein diacylglyceryl transferase (EC 2.5.1.145). Genes: lgt (DNO_0568, A5EVI0)
  L-cysteinyl-[prolipoprotein] + a 1,2-diacyl-sn-glycero-3-phospho-(1'-sn-glycerol) = an S-1,2-diacyl-sn-glyceryl-L-cysteinyl-[prolipoprotein] + sn-glycerol 1-phosphate + H(+) [RHEA:56712]
